# Neuroactive ligand signaling - Zeus faber (John dory)
KEGG pathway zfa04082
Organism: Zeus faber (John dory) (Eukaryotes > Animals > Fishes > Zeiformes)
Genes are placed on KEGG's reference pathway by orthology. The organism may not use every step.
Only part of this genome's gene assignments is listed here.
Class: Environmental Information Processing > Signaling molecules and interaction

Interactions and regulation (reference wiring, genes placed by orthology):
  Key: -> activation, -| inhibition, => induced expression, =| repressed expression, --- binding, -+- dissociation, ..> indirect effect, -/- lost interaction, ... state change.
  plcb4b group (plcb4b, plcb3, plcb1l, LOC307242302) is linked to prkcbb/prkcg/LOC307228924 via Diacylglycerol
  L-Glutamate is linked to grm5b/grm5a, grm3/grm6b/grm6a, grin2aa group (grin2aa, grin2ca, grin2da, grin2db, LOC307245784), gria2b group (gria2b, gria3b, gria3a, gria4a, LOC307228650, LOC307240561) and grik3 group (grik3, grik4, grik5, LOC307235061, LOC307240590, LOC307240929) (relation type not given)
  grm5b/grm5a -> gnas/LOC307230333
  grm3/grm6b/grm6a -> gng5 group (gng5, gng12a, LOC307239483, LOC307236900)
  Calcium cation/Sodium cation is linked to grin2aa group (relation type not given)
  Sodium cation is linked to gria2b group (relation type not given)
  L-Adrenaline/L-Noradrenaline is linked to adra1d/LOC307235713/LOC307240267 and adra2b group (adra2b, adra2c, adra2db, LOC307228228, LOC307247292) (relation type not given)
  adra2b group -> gng5 group
  Sodium cation/Calcium cation is linked to grik3 group (relation type not given)
  Histamine is linked to LOC307234493/LOC307237617 (relation type not given)
  LOC307234493/LOC307237617 -> gng5 group
  4-Aminobutanoate is linked to gabrb4 (relation type not given)
  Glycine is linked to glra3 (relation type not given)
  Cl- is linked to glra3 (relation type not given)
  4-Aminobutanoate is linked to slc32a1/LOC307240735 (relation type not given)
  ATP/ADP/UTP is linked to p2ry2.1 (relation type not given)
  Acetylcholine is linked to chrna7a group (chrna7a, chrna8, chrna11, LOC307233772, LOC307235771) (relation type not given)
  Glycine is linked to slc32a1/LOC307240735 (relation type not given)
  ADP/UDP-glucose is linked to p2ry12 (relation type not given)
  p2ry12 -> gng5 group
  ATP is linked to p2rx3b/p2rx3a/p2rx5 (relation type not given)
  Adenosine is linked to adora2aa (relation type not given)
  adora2aa -> gng5 group
  Sodium cation/Calcium cation is linked to p2rx3b/p2rx3a/p2rx5 (relation type not given)
  Sodium cation/Calcium cation is linked to chrna7a group (relation type not given)
  mc4r -> gnas/LOC307230333
  Dopamine is linked to drd4-rs/LOC307231506 and slc6a3 (relation type not given)
  drd4-rs/LOC307231506 -> gng5 group
  oprm1 -> gng5 group
  Serotonin is linked to htr6, htr1aa group (htr1aa, htr1d, htr1b, htr1e, htr5ab, LOC307243046, LOC307244434, LOC307248140) and htr3b/htr3a/LOC307227712 (relation type not given)
  htr1aa group -> gng5 group
  htr6 -> gnas/LOC307230333
  Sodium cation is linked to htr3b/htr3a/LOC307227712 (relation type not given)

Genes:
  ache (307247297): acetylcholinesterase [K01049; EC 3.1.1.7]
  LOC307235713 (307235713): adrenergic receptor alpha-1B [K04136]
  LOC307240267 (307240267): adrenergic receptor alpha-1B [K04136]
  adra1d (307228886): adrenergic receptor alpha-1D [K04137]
  adra2b (307232272): adrenergic receptor alpha-2B [K04139]
  LOC307228228 (307228228): adrenergic receptor alpha-2C [K04140]
  adra2c (307229061): adrenergic receptor alpha-2C [K04140]
  adra2db (307236107): adrenergic receptor alpha-2C [K04140]
  LOC307247292 (307247292): adrenergic receptor alpha-2C [K04140]
  LOC307231506 (307231506): dopamine receptor D4 [K04147]
  drd4-rs (307246552): dopamine receptor D4 [K04147]
  LOC307234493 (307234493): histamine receptor H3 [K04151]
  LOC307237617 (307237617): histamine receptor H3 [K04151]
  htr1aa (307232384): 5-hydroxytryptamine receptor 1 [K04153]
  htr1d (307238705): 5-hydroxytryptamine receptor 1 [K04153]
  htr1b (307238843): 5-hydroxytryptamine receptor 1 [K04153]
  LOC307243046 (307243046): 5-hydroxytryptamine receptor 1 [K04153]
  LOC307244434 (307244434): 5-hydroxytryptamine receptor 1 [K04153]
  htr1e (307247841): 5-hydroxytryptamine receptor 1 [K04153]
  LOC307248140 (307248140): 5-hydroxytryptamine receptor 1 [K04153]
  htr5ab (307245150): 5-hydroxytryptamine receptor 5 [K04161]
  htr6 (307240696): 5-hydroxytryptamine receptor 6 [K04162]
  mc4r (307245042): melanocortin 4 receptor [K04202]
  oprm1 (307242096): mu-type opioid receptor [K04215]
  adora2aa (307232835): adenosine receptor A2a [K04266]
  p2ry2.1 (307234688): P2Y purinoceptor 2 [K04269]
  p2ry12 (307235067): P2Y purinoceptor 12 [K04298]
  prkacab (307229689): protein kinase A [K04345; EC 2.7.11.11]
  prkacaa (307237533): protein kinase A [K04345; EC 2.7.11.11]
  LOC307237946 (307237946): protein kinase A [K04345; EC 2.7.11.11]
  prkacba (307240076): protein kinase A [K04345; EC 2.7.11.11]
  LOC307236900 (307236900): guanine nucleotide-binding protein G(I)/G(S)/G(O) subunit gamma-12 [K04347]
  gng12a (307237877): guanine nucleotide-binding protein G(I)/G(S)/G(O) subunit gamma-12 [K04347]
  gng5 (307237934): guanine nucleotide-binding protein G(I)/G(S)/G(O) subunit gamma-5 [K04542]
  LOC307239483 (307239483): guanine nucleotide-binding protein G(I)/G(S)/G(O) subunit gamma-5 [K04542]
  grm5b (307234995): metabotropic glutamate receptor 5 [K04604]
  grm5a (307239922): metabotropic glutamate receptor 5 [K04604]
  grm3 (307231841): metabotropic glutamate receptor 3 [K04606]
  grm6b (307230206): metabotropic glutamate receptor 6 [K04608]
  grm6a (307240669): metabotropic glutamate receptor 6 [K04608]
  LOC307230333 (307230333): guanine nucleotide-binding protein G(s) subunit alpha [K04632]
  gnas (307241139): guanine nucleotide-binding protein G(s) subunit alpha [K04632]
  LOC307238007 (307238007): guanine nucleotide-binding protein G(olf) subunit alpha [K04633]
  LOC307244803 (307244803): guanine nucleotide-binding protein G(olf) subunit alpha [K04633]
  chrna7a (307228585): nicotinic acetylcholine receptor alpha-7 [K04809]
  chrna8 (307229054): nicotinic acetylcholine receptor alpha-7 [K04809]
  chrna11 (307229876): nicotinic acetylcholine receptor alpha-7 [K04809]
  LOC307233772 (307233772): nicotinic acetylcholine receptor alpha-7 [K04809]
  LOC307235771 (307235771): nicotinic acetylcholine receptor alpha-7 [K04809]
  LOC307227712 (307227712): 5-hydroxytryptamine receptor 3 [K04819]
  htr3b (307240432): 5-hydroxytryptamine receptor 3 [K04819]
  htr3a (307240433): 5-hydroxytryptamine receptor 3 [K04819]
  slc6a3 (307233889): solute carrier family 6 (neurotransmitter transporter, dopamine) member 3 [K05036]
  gabrb4 (307240057): gamma-aminobutyric acid receptor subunit theta [K05192]
  glra3 (307229280): glycine receptor alpha-3 [K05195]
  LOC307228650 (307228650): glutamate receptor 2 [K05198]
  gria2b (307236291): glutamate receptor 2 [K05198]
  gria3b (307236145): glutamate receptor 3 [K05199]
  gria3a (307240399): glutamate receptor 3 [K05199]
  gria4a (307235206): glutamate receptor 4 [K05200]
  LOC307240561 (307240561): glutamate receptor 4 [K05200]
  LOC307235061 (307235061): glutamate receptor, ionotropic kainate 1 [K05201]
  LOC307240590 (307240590): glutamate receptor, ionotropic kainate 1 [K05201]
  grik3 (307234168): glutamate receptor, ionotropic kainate 3 [K05203]
  grik4 (307235171): glutamate receptor, ionotropic kainate 4 [K05204]
  grik5 (307234113): glutamate receptor, ionotropic kainate 5 [K05205]
  LOC307240929 (307240929): glutamate receptor, ionotropic kainate 5 [K05205]
  grin2aa (307236967): glutamate receptor ionotropic, NMDA 2A [K05209]
  grin2ca (307236688): glutamate receptor ionotropic, NMDA 2C [K05211]
  LOC307245784 (307245784): glutamate receptor ionotropic, NMDA 2C [K05211]
  grin2da (307228524): glutamate receptor ionotropic, NMDA 2D [K05212]
  grin2db (307234255): glutamate receptor ionotropic, NMDA 2D [K05212]
  p2rx3b (307228747): P2X purinoceptor 3 [K05217]
  p2rx3a (307235880): P2X purinoceptor 3 [K05217]
  p2rx5 (307240124): P2X purinoceptor 5 [K05219]
  LOC307242302 (307242302): phosphatidylinositol phospholipase C, beta [K05858; EC 3.1.4.11]
  plcb4b (307244017): phosphatidylinositol phospholipase C, beta [K05858; EC 3.1.4.11]
  plcb3 (307247116): phosphatidylinositol phospholipase C, beta [K05858; EC 3.1.4.11]
  plcb1l (307247958): phosphatidylinositol phospholipase C, beta [K05858; EC 3.1.4.11]
  slc32a1 (307229901): solute carrier family 32 (vesicular inhibitory amino acid transporter) [K15015]
  LOC307240735 (307240735): solute carrier family 32 (vesicular inhibitory amino acid transporter) [K15015]
  LOC307228924 (307228924): classical protein kinase C beta type [K19662; EC 2.7.11.13]
  prkcbb (307237454): classical protein kinase C beta type [K19662; EC 2.7.11.13]
  prkcg (307234234): classical protein kinase C gamma type [K19663; EC 2.7.11.13]
